A KEGG organism pathway
Organism: Salicibibacter cibi (Prokaryotes > Bacteria > Bacilli > Salicibibacter)
Genes are placed on KEGG's reference pathway by orthology. The organism may not use every step.

[Reactions]
- 2-Oxo-3-hydroxy-4-phosphobutanoate <=> O-Phospho-4-hydroxy-L-threonine. O-Phospho-4-hydroxy-L-threonine + 2-Oxoglutarate <=> 2-Oxo-3-hydroxy-4-phosphobutanoate + L-Glutamate (R05085, EC 2.6.1.52). Catalysed by phosphoserine aminotransferase: serC (HUG20_06350).
- O-Phospho-4-hydroxy-L-threonine => 2-Amino-3-oxo-4-phosphonooxybutyrate. O-Phospho-4-hydroxy-L-threonine + NAD+ <=> 2-Amino-3-oxo-4-phosphonooxybutyrate + NADH + H+ (R05681, EC 1.1.1.262). Catalysed by 4-hydroxythreonine-4-phosphate dehydrogenase: HUG20_02470.
- 2-Amino-3-oxo-4-phosphonooxybutyrate => 3-Amino-2-oxopropyl phosphate. 2-Amino-3-oxo-4-phosphonooxybutyrate <=> 3-Amino-2-oxopropyl phosphate + CO2 (R07406, EC 1.1.1.262). Catalysed by 4-hydroxythreonine-4-phosphate dehydrogenase: HUG20_02470.
- D-Ribose 5-phosphate + D-Glyceraldehyde 3-phosphate + L-Glutamine => Pyridoxal phosphate. D-Ribose 5-phosphate + D-Glyceraldehyde 3-phosphate + L-Glutamine <=> Pyridoxal phosphate + L-Glutamate + 3 H2O + Orthophosphate (R10089, EC 4.3.3.6). Catalysed by pyridoxal 5'-phosphate synthase pdxS subunit: pdxS (HUG20_00060); pyridoxal 5'-phosphate synthase pdxT subunit: pdxT (HUG20_00065).
- O-Phospho-4-hydroxy-L-threonine => 4-Hydroxy-L-threonine. O-Phospho-4-hydroxy-L-threonine + H2O <=> 4-Hydroxy-L-threonine + Orthophosphate (R05086, EC 4.2.3.1). Catalysed by threonine synthase: HUG20_16355.
- Pyridoxal => Pyridoxal phosphate. ATP + Pyridoxal <=> ADP + Pyridoxal phosphate (R00174, EC 2.7.1.35). Catalysed by pyridoxine kinase: pdxK (HUG20_13200).
- Pyridoxine => Pyridoxine phosphate. ATP + Pyridoxine <=> ADP + Pyridoxine phosphate (R01909, EC 2.7.1.35). Catalysed by pyridoxine kinase: pdxK.
- Pyridoxamine => Pyridoxamine phosphate. ATP + Pyridoxamine <=> ADP + Pyridoxamine phosphate (R02493, EC 2.7.1.35). Catalysed by pyridoxine kinase: pdxK.

[Compounds on the reference map, across all species]
Pyridoxal phosphate; L-Glutamine; D-Ribose 5-phosphate; D-Glyceraldehyde 3-phosphate; Succinate semialdehyde; Pyridoxal; Glycolaldehyde; D-Erythrose 4-phosphate; Pyridoxine; Pyridoxamine; Pyridoxine phosphate; Pyridoxamine phosphate; 4-Pyridoxate; 4-Pyridoxolactone; 2-(Acetamidomethylene)succinate; 3-Hydroxy-2-methylpyridine-5-carboxylate; 4-Phospho-D-erythronate; 2-(Hydroxymethyl)-4-oxobutanoate; 3-Hydroxy-2-methylpyridine-4,5-dicarboxylate; 2-(Hydroxymethyl)-3-(acetamidomethylene)succinate; 3-Hydroxy-4-hydroxymethyl-2-methylpyridine-5-carboxylate; 2-Methyl-3-hydroxy-5-formylpyridine-4-carboxylate; Isopyridoxal; 5-Pyridoxolactone; 2-Oxo-3-hydroxy-4-phosphobutanoate; O-Phospho-4-hydroxy-L-threonine; 4-Hydroxy-L-threonine; 2-Amino-3-oxo-4-phosphonooxybutyrate; 3-Amino-2-oxopropyl phosphate

The pathway described above: Vitamin B6 metabolism - Salicibibacter cibi
KEGG pathway scib00750
Class: Metabolism > Metabolism of cofactors and vitamins

[Modules complete in this genome]
- Pyridoxal phosphate biosynthesis, R5P + glyceraldehyde-3P + glutamine => pyridoxal-P (M00916)

[Related pathways]
- Glycolysis / Gluconeogenesis; Pentose phosphate pathway; Glyoxylate and dicarboxylate metabolism; Butanoate metabolism; Thiamine metabolism
